Organism: Xenopus tropicalis

Ligands in cell-cell communication lists:
avp: listed by ConnectomeDB2025; inferred from the human pair; PMID 12446593, 15084136, 16158071, 8955347
oxt: listed by ConnectomeDB2025; inferred from the human pair; PMID 10519430, 10698266, 12660315, 1313946, 7475979

Receptor: oxtr